D-alanine biosynthesis in Leucobacter denitrificans

Class: Amino-acid biosynthesis. Proteins placed by automatic annotation (unreviewed entries).

Sub-pathway: D-alanine from L-alanine
Step 1 of 1: alanine racemase (EC 5.1.1.1). Genes: alr (H9L06_04050, A0A7G9S7Q5)
  L-alanine = D-alanine [RHEA:20249]
